L-alanine degradation via dehydrogenase pathway in Nocardia veterana

Class: Amino-acid degradation. Proteins placed by automatic annotation (unreviewed entries).

Sub-pathway: NH(3) and pyruvate from L-alanine
Step 1 of 1: alanine dehydrogenase (EC 1.4.1.1). Genes: ald (HGA07_23430, A0A7X6M2G9)
  L-alanine + NAD(+) + H2O = pyruvate + NH4(+) + NADH + H(+) [RHEA:18405]
